One subsystem of AGORA2 Succiniclasticum ruminis DSM 11005, a genome-scale metabolic model of Succiniclasticum ruminis DSM 11005, version 2.01: 11 reactions and 10 genes.

- L-aspartate + ATP -> 4-Phospho-L-aspartate + ADP in the cytosol. aspartate kinase, irreversible, encoded by BLQ46_RS09450.
- L-Aspartate 4-semialdehyde + Nicotinamide adenine dinucleotide phosphate + hydrogenphosphate <-> 4-Phospho-L-aspartate + proton + Nicotinamide adenine dinucleotide phosphate - reduced in the cytosol. aspartate-semialdehyde dehydrogenase (EC 1.2.1.11), encoded by BLQ46_RS04350.
- L-serine + 5,6,7,8-Tetrahydrofolate <-> Glycine + Water + 5,10-Methylenetetrahydrofolate in the cytosol. Glycine Hydroxymethyltransferase, Reversible (EC 2.1.2.1), no gene assigned.
- L-threonine <-> Acetaldehyde + Glycine in the cytosol. Threonine Aldolase (EC 4.1.2.5), encoded by BLQ46_RS08150.
- L-homoserine + Nicotinamide adenine dinucleotide <-> L-Aspartate 4-semialdehyde + proton + Nicotinamide adenine dinucleotide - reduced in the cytosol. homoserine dehydrogenase (NADH) (EC 1.1.1.3), encoded by BLQ46_RS12185.
- L-homoserine + Nicotinamide adenine dinucleotide phosphate <-> L-Aspartate 4-semialdehyde + proton + Nicotinamide adenine dinucleotide phosphate - reduced in the cytosol. homoserine dehydrogenase (NADPH) (EC 1.1.1.3), encoded by BLQ46_RS12185.
- ATP + L-homoserine -> ADP + proton + O-phosphonato-L-homoserine(2-) in the cytosol. homoserine kinase (EC 2.7.1.39), encoded by BLQ46_RS12190.
- Water + O-phosphonato-L-homoserine(2-) -> hydrogenphosphate + L-threonine in the cytosol. Threonine Synthase (EC 4.2.3.1), encoded by BLQ46_RS10585.
- 3-Phospho-D-glycerate + Nicotinamide adenine dinucleotide <-> 3-phosphonatooxypyruvate(3-) + proton + Nicotinamide adenine dinucleotide - reduced in the cytosol. 3-Phospho-D-glycerateNAD+ 2-oxidoreductase (EC 1.1.1.95), encoded by BLQ46_RS11165 or BLQ46_RS03030.
- 3-phosphonatooxypyruvate(3-) + L-glutamate -> 2-Oxoglutarate + O-Phospho-L-serine in the cytosol. Phosphoserine Transaminase (EC 2.6.1.52), encoded by BLQ46_RS02180.
- Water + O2 + Sarcosine -> formaldehyde + Glycine + Hydrogen peroxide in the cytosol. sarcosine oxidase (EC 1.5.3.1), encoded by BLQ46_RS04770 and unknown gene.

Subsystem: Glycine, serine, alanine, and threonine metabolism